One subsystem of EMBL GEMs Azospirillum lipoferum R1C, a genome-scale metabolic model of Azospirillum lipoferum R1C: 6 reactions and 4 genes.
The model file names no subsystems; reactions are grouped by the subsystem or pathway that their identifiers have in BiGG, VMH, KEGG or MetaCyc, so a group may be only a fragment of its pathway.

1. Acyl Carrier Protein Synthase, EC 3.6.1.-
   CoA + H2O -> 2 H+ + Pantetheine 4'-phosphate + Adenosine 3',5'-bisphosphate  (cytosol)
   Genes: WP_085558009.1

2. Oxygen Independent coproporphyrinogen-III oxidase
   2 S-Adenosyl-L-methionine + Coproporphyrinogen III + 2 NADPH + 2 Ferredoxin (oxidized form 4:2) -> 2 CO2 + 2 5'-Deoxyadenosine + 2 H+ + 2 L-Methionine + 2 NADP+ + Protoporphyrinogen IX + 2 Ferredoxin (reduced form 4:2)  (cytosol)
   Genes: WP_085555528.1

3. Hydroxymethylpyrimidine kinase (CTP)
   4-Amino-5-hydroxymethyl-2-methylpyrimidine + CTP -> 4-Amino-2-methyl-5-phosphomethylpyrimidine + CDP + H+  (cytosol)
   Genes: WP_085552783.1

4. Hydroxymethylpyrimidine kinase (UTP)
   4-Amino-5-hydroxymethyl-2-methylpyrimidine + UTP -> 4-Amino-2-methyl-5-phosphomethylpyrimidine + H+ + UDP  (cytosol)
   Genes: WP_085552783.1

5. Hydroxymethylpyrimidine kinase (GTP)
   4-Amino-5-hydroxymethyl-2-methylpyrimidine + GTP -> 4-Amino-2-methyl-5-phosphomethylpyrimidine + GDP + H+  (cytosol)
   Genes: WP_085552783.1

6. Phosphopantothenate-cysteine ligase, EC 6.3.2.5
   D-4'-Phosphopantothenate + CTP + L-Cysteine -> N-((R)-4-Phosphopantothenoyl)-L-cysteine + CDP + H+ + Phosphate  (cytosol)
   Genes: WP_085555457.1

Genes: WP_085558009.1, WP_085555528.1, WP_085552783.1, WP_085555457.1

Subsystem: Vitamins and Cofactor Biosynthesis